Glutamate degradation

Organism: Avena sativa
Source: Plant Reactome R-ASA-1119458; GO: GABA shunt (GO:0006540)

Inferred computationally, by protein orthology, from the curated rice pathway; names of forms and residue numbers follow that pathway's proteins.

Parent pathway: Amino acid catabolism

Steps in order:

Reaction 1: Formation of GABA
Reaction: L-Glu -> CO2 + GABA
Location: cytosol
Catalyst: GAD, glutamate decarboxylase activity (EC 4.1.1.15)
Where:
  L-Glu = L-glutamate(1-)
  GABA = gamma-aminobutyric acid zwitterion
  GAD = any of Homologues of Glutamate decarboxylase, AVESA.00001b.r3.2Ag0001247
  Homologues of Glutamate decarboxylase = any of AVESA.00001b.r3.7Dg0000915, AVESA.00001b.r3.7Ag0001927, AVESA.00001b.r3.5Cg0000466
Leads to: step 2

Reaction 2: Formation of succinic semialdehyde
Reaction: GABA + PYR -> L-Ala + SUCCSA
Location: mitochondrial matrix
Catalyst: GABA-T [mitochondrion], 4-aminobutyrate:pyruvate transaminase activity (EC 2.6.1.96)
Where:
  PYR = pyruvate
  L-Ala = L-alanine zwitterion
  SUCCSA = 4-oxobutanoate
  GABA-T = any of Homologues of GABA-T1, Homologues of GABA-T3
  Homologues of GABA-T1 = any of AVESA.00001b.r3.2Dg0001999, AVESA.00001b.r3.2Cg0002763, AVESA.00001b.r3.2Ag0002073
  Homologues of GABA-T3 = any of AVESA.00001b.r3.7Dg0001539, AVESA.00001b.r3.7Cg0002028, AVESA.00001b.r3.7Ag0002544
Leads to: step 3

Reaction 3: Formation of succinate
Reaction: H2O + NAD+ [mitochondrial matrix] + SUCCSA [mitochondrial matrix] -> SUCCA [mitochondrial matrix] + NADH [mitochondrial matrix]
Catalyst: Homologues of Succinate-semialdehyde dehydrogenase [mitochondrion], succinate-semialdehyde dehydrogenase (NAD+) activity (EC 1.2.1.24)
Where:
  SUCCA = succinate(2-)
  Homologues of Succinate-semialdehyde dehydrogenase = any of AVESA.00001b.r3.6Ag0000114, AVESA.00001b.r3.2Dg0001025, AVESA.00001b.r3.6Cg0001864

Genes (13): AVESA.00001b.r3.2Ag0001247, AVESA.00001b.r3.2Ag0002073, AVESA.00001b.r3.2Cg0002763, AVESA.00001b.r3.2Dg0001025, AVESA.00001b.r3.2Dg0001999, AVESA.00001b.r3.5Cg0000466, AVESA.00001b.r3.6Ag0000114, AVESA.00001b.r3.6Cg0001864, AVESA.00001b.r3.7Ag0001927, AVESA.00001b.r3.7Ag0002544, AVESA.00001b.r3.7Cg0002028, AVESA.00001b.r3.7Dg0000915, AVESA.00001b.r3.7Dg0001539